myricetin gentiobioside biosynthesis

Organism: Solanum lycopersicum
Source: TomatoCyc table of 20230103 (computationally predicted pathway/genome database)

Identifier: PWY-7140
Pathway class: Flavonol Biosynthesis
Linked pathways: myricetin -> syringetin biosynthesis
Evidence in the reference record: computational

Summary (from the reference record of this pathway):
Myricetin and its glycosides belong to the subclass of flavonols, which constitute one of the largest groups within the flavonoids and stand out because of the magnitude of modifications on the flavonol core [PMID 17587669] [PMID 16137727]. Glucosylation is an important and regular modification reaction in plant metabolism. The attachment of sugar molecules enables several strategies; it is protective, stabilizing and adds properties such as solubility for transport of molecules tolerance [PMID 10973093]. Flavonols inclusive myricetin and its glucosides are wide spread in the plant kingdom (e.g. [PMID 22279376]) and have a variety of useful pharmacological properties. Myricetin prevents aggregation of amyloids which cause Alzheimer's disease [PMID 22961751] [PMID 22995388] and show antiviral, antibacterial, antiprotozoal, hypoglycemic, anticancer and diuretic activity [PMID 22279376] [PMID 22195992]. Flavonol glucosides, inclusive myricetin glucosides, are involved in flower coloration [PMID 22485167], hence playing a part in developmental processes in plants. Myricetin 3-O-glucosyltransferases [PMID 19733370] and myricetin 3-O-glucoside 1,6-glucosyltransferases [PMID 19561332] [PMID 17940060] are the enzymes catalyzing the formation of myricetin 3-O-gentiobioside via myricetin 3-O-glucoside. Although the glucosyltransferases serve a broader spectrum of flavonoids and phenolics (for example see quercetin gentiotetraside biosynthesis, kaempferol gentiobioside biosynthesis) the observed strict regiospecificity of the glucosyltransferases towards their potential substrates emphasizes a strong preference of flavonoles over other flavonoids or phenolics. The occurrence and physiological role of the various flavonol gentiobiosides remains to be shown.

Reactions in order:
1. myricetin + UDP-α-D-glucose => myricetin 3-O-β-D-glucoside + UDP (EC 2.4.1.91; RXN-13822)
   no enzyme is linked to this step in the database
2. myricetin 3-O-β-D-glucoside + UDP-α-D-glucose => myricetin 3-O-gentiobioside + UDP + H+ (EC 2.4.1; RXN-13823)
   enzyme: myricetin-3-O-glucoside 1,6-glucosyltransferase, encoded by Solyc01g162650.1
   enzyme: enzyme, encoded by Solyc12g019990.1, Solyc07g043180.1, Solyc07g043170.4, Solyc07g043060.1, Solyc07g043050.1, Solyc07g043025.1, Solyc06g076550.5, Solyc05g010710.3, Solyc05g010685.1, Solyc03g114710.4, Solyc03g114175.1, Solyc02g081690.1, Solyc02g067690.3

Genes (14): Solyc01g162650, Solyc12g019990, Solyc07g043180, Solyc07g043170, Solyc07g043060, Solyc07g043050, Solyc07g043025, Solyc06g076550, Solyc05g010710, Solyc05g010685, Solyc03g114710, Solyc03g114175, Solyc02g081690, Solyc02g067690
